Organism: Achlya hypogyna. Proteins placed by automatic annotation (unreviewed entries).

Sub-pathway: (S)-malate from isocitrate
Step 2 of 2: malate synthase (EC 2.3.3.9). Genes: ACHHYP_14330 (A0A1V9YDI2), ACHHYP_15832 (A0A1V9ZEK5)
  glyoxylate + acetyl-CoA + H2O = (S)-malate + CoA + H(+) [RHEA:18181]

Pathway: glyoxylate cycle (carbohydrate metabolism) in Achlya hypogyna.
